# beta-Alanine metabolism - Salmonella bongori NCTC 12419
KEGG pathway sbg00410
Organism: Salmonella bongori NCTC 12419 (Prokaryotes > Bacteria > Enterobacteria > Salmonella)
Derived from the reference map by orthology, which does not show that the pathway is active here.
Class: Metabolism > Metabolism of other amino acids

## Reactions
  Propenoyl-CoA <=> 3-Hydroxypropionyl-CoA. 3-Hydroxypropionyl-CoA <=> Propenoyl-CoA + H2O (R03045, EC 4.2.1.17). Catalysed by 3-hydroxyacyl-CoA dehydrogenase / enoyl-CoA hydratase / 3-hydroxybutyryl-CoA epimerase: SBG_2167; 3-hydroxyacyl-CoA dehydrogenase / enoyl-CoA hydratase / 3-hydroxybutyryl-CoA epimerase / enoyl-CoA isomerase: fadB (SBG_3514).
  beta-Alanine <=> 3-Oxopropanoate. beta-Alanine + 2-Oxoglutarate <=> 3-Oxopropanoate + L-Glutamate (R00908, EC 2.6.1.19). Catalysed by 4-aminobutyrate aminotransferase: SBG_3159; 4-aminobutyrate aminotransferase / (S)-3-amino-2-methylpropionate transaminase / 5-aminovalerate transaminase: gabT (SBG_2417).
  beta-Alanine => Pantothenate. ATP + (R)-Pantoate + beta-Alanine <=> AMP + Diphosphate + Pantothenate (R02473, EC 6.3.2.1). Catalysed by pantoate--beta-alanine ligase: panC (SBG_0170).
  L-Aspartate => beta-Alanine. L-Aspartate <=> beta-Alanine + CO2 (R00489, EC 4.1.1.11). Catalysed by aspartate 1-decarboxylase: panD (SBG_0168).
  5,6-Dihydrouracil <=> Uracil. 5,6-Dihydrouracil + NAD+ <=> Uracil + NADH + H+ (R00977, EC 1.3.1.1). Catalysed by dihydropyrimidine dehydrogenase (NAD+) subunit PreT: SBG_1998; dihydropyrimidine dehydrogenase (NAD+) subunit PreA: SBG_1999.
  4-Aminobutyraldehyde => 4-Aminobutanoate. 4-Aminobutyraldehyde + NAD+ + H2O <=> 4-Aminobutanoate + NADH + H+ (R02549, EC 1.2.1.19). Catalysed by aminobutyraldehyde dehydrogenase: SBG_1421.
